Organism: Flavobacterium nitrogenifigens. Proteins placed by automatic annotation (unreviewed entries).

Sub-pathway: 7,8-dihydroneopterin triphosphate from GTP
Step 1 of 1: GTP cyclohydrolase I (EC 3.5.4.16). Genes: folE (SAMN06265220_101232, A0A521AKL6), folE (HNP37_003111, A0A7W7IYP7)
  GTP + H2O = 7,8-dihydroneopterin 3'-triphosphate + formate + H(+) [RHEA:17473]

Pathway: 7,8-dihydroneopterin triphosphate biosynthesis (cofactor biosynthesis) in Flavobacterium nitrogenifigens.
